L-asparagine biosynthesis in Fusobacterium polymorphum

Class: Amino-acid biosynthesis. Proteins placed by automatic annotation (unreviewed entries).

Sub-pathway: L-asparagine from L-aspartate (ammonia route)
Step 1 of 1: aspartate--ammonia ligase (EC 6.3.1.1). Genes: asnA (CBG50_05645, A0A1Z3CGX5)
  L-aspartate + NH4(+) + ATP = L-asparagine + AMP + diphosphate + H(+) [RHEA:11372]
